NADH dehydrogenase in Chryseobacterium indologenes AA5

Genome GCF_002025665.1 (Bacteroidota); 14 of 15 orthologous groups present.

- NuoB, NADH:ubiquinone oxidoreductase 20 kD subunit (chain B) or related Fe-S oxidoreductase (COG0377; EC 7.1.1.2): BUE84_RS03100 (WP_002983540.1, 186 aa)
- NuoD, NADH:ubiquinone oxidoreductase 49 kD subunit (chain D) (COG0649; EC 7.1.1.2): BUE84_RS03090 (WP_034693431.1, 407 aa)
- NuoK, NADH:ubiquinone oxidoreductase subunit 11 or 4L (chain K) (COG0713; EC 7.1.1.2): BUE84_RS03050 (WP_047494345.1, 109 aa)
- NuoA, NADH:ubiquinone oxidoreductase subunit 3 (chain A) (COG0838; EC 7.1.1.2): BUE84_RS03105 (WP_034693436.1, 123 aa)
- NuoJ, NADH:ubiquinone oxidoreductase subunit 6 (chain J) (COG0839; EC 7.1.1.2): BUE84_RS03055 (WP_079240448.1, 165 aa)
- NuoC, NADH:ubiquinone oxidoreductase 27 kD subunit (chain C) (COG0852; EC 7.1.1.2): BUE84_RS03095 (WP_034693433.1, 164 aa)
- NuoH, NADH:ubiquinone oxidoreductase subunit 1 (chain H) (COG1005; EC 7.1.1.2): BUE84_RS03065 (WP_079240449.1, 354 aa)
- NuoN, NADH:ubiquinone oxidoreductase subunit 2 (chain N) (COG1007; EC 7.1.1.2): BUE84_RS03035 (WP_079240445.1, 459 aa)
- NuoM, NADH:ubiquinone oxidoreductase subunit 4 (chain M) (COG1008; EC 7.1.1.2): BUE84_RS03040 (WP_079240446.1, 497 aa)
- NuoL, Membrane H+-translocase/NADH:ubiquinone oxidoreductase subunit 5 (chain L)/Multisubunit Na+/H+ antiporter, MnhA subunit (COG1009; EC 7.1.1.2): BUE84_RS03045 (WP_079240447.1, 637 aa)
- NuoG, NADH dehydrogenase/NADH:ubiquinone oxidoreductase 75 kD subunit (chain G) (COG1034; EC 7.1.1.2): BUE84_RS03070 (WP_034693425.1, 332 aa)
- NuoI, Formate hydrogenlyase subunit 6/NADH:ubiquinone oxidoreductase 23 kD subunit (chain I) (COG1143; EC 7.1.1.2): BUE84_RS03060 (WP_034693420.1, 185 aa)
- NuoF, NADH:ubiquinone oxidoreductase, NADH-binding 51 kD subunit (chain F) (COG1894; EC 7.1.1.2): BUE84_RS03080 (WP_079240450.1, 452 aa)
- NuoE, NADH:ubiquinone oxidoreductase 24 kD subunit (chain E) (COG1905; EC 7.1.1.2): BUE84_RS03085 (WP_034693429.1, 169 aa)
Not found in this genome: NDUFA12 (COG3761)
